MapMan bin: Protein homeostasis > proteolysis > metallopeptidase activities > aminopeptidase activities > M17-class leucyl aminopeptidase (LAP)
Species: Oryza brachyantha
Database: MapMan bin assignment (PLAZA 5.0)
Identifier: 19.4.5.6.3
Parent bin: Protein homeostasis > proteolysis > metallopeptidase activities > aminopeptidase activities

Genes assigned to this bin (2):
- OB02G42580
- OB12G19120
